Pavir.2NG375200 targets
Panicum virgatum, PlantRegMap

Method: promoter motif matches that lie in conserved elements or pass the FunTFBS conservation filter

Targets with a functional binding site (FunTFBS) (38):
Pavir.1KG035000, Pavir.1KG468900, Pavir.1NG122400, Pavir.1NG294800, Pavir.2NG018100, Pavir.2NG243200, Pavir.2NG497500, Pavir.3KG196500, Pavir.3KG259500, Pavir.3KG465600, Pavir.3NG226500, Pavir.3NG226600, Pavir.4KG099200, Pavir.4KG112000, Pavir.4KG357400, Pavir.5KG344500, Pavir.5NG054000, Pavir.5NG179100, Pavir.5NG315500, Pavir.5NG414000, Pavir.5NG450800, Pavir.5NG490600, Pavir.5NG552100, Pavir.5NG643700, Pavir.6KG293300,
Pavir.6NG358500, Pavir.7NG263000, Pavir.7NG270500, Pavir.8KG265400, Pavir.8NG162100, Pavir.9KG151900, Pavir.9KG354300, Pavir.9NG115700, Pavir.9NG405200, Pavir.9NG446900, Pavir.9NG486400, Pavir.J020900, Pavir.J701200

Targets with a motif in a conserved element (100):
Pavir.1KG040000 Pavir.1KG052300 Pavir.1KG052400 Pavir.1KG268500 Pavir.1KG346200 Pavir.1KG391900 Pavir.1KG398600 Pavir.1KG398700 Pavir.1KG472500 Pavir.1NG038300 Pavir.1NG186300 Pavir.1NG442400 Pavir.1NG454500 Pavir.2KG033100 Pavir.2KG055000 Pavir.2KG081300 Pavir.2KG127100 Pavir.2KG153900 Pavir.2KG232000 Pavir.2KG362200 Pavir.2KG380200 Pavir.2KG382900 Pavir.2NG362000 Pavir.2NG451900 Pavir.2NG460600
Pavir.3KG145500 Pavir.3KG311300 Pavir.3KG327900 Pavir.3KG333800 Pavir.3KG440600 Pavir.4KG117700 Pavir.4KG403100 Pavir.4NG122600 Pavir.4NG215100 Pavir.4NG283800 Pavir.4NG286800 Pavir.4NG316100 Pavir.5KG047200 Pavir.5KG113100 Pavir.5KG141100 Pavir.5KG163700 Pavir.5KG467800 Pavir.5KG475500 Pavir.5NG200400 Pavir.5NG200500 Pavir.5NG286900 Pavir.5NG363600 Pavir.5NG373600 Pavir.5NG398600 Pavir.5NG488300
Pavir.5NG525000 Pavir.5NG530400 Pavir.5NG543000 Pavir.6KG113500 Pavir.6KG172400 Pavir.6KG366600 Pavir.6KG406100 Pavir.6NG028700 Pavir.6NG057500 Pavir.6NG140100 Pavir.6NG314700 Pavir.7KG020900 Pavir.7KG161200 Pavir.7KG248900 Pavir.7NG029100 Pavir.7NG237200 Pavir.7NG353100 Pavir.7NG383100 Pavir.7NG383800 Pavir.7NG438100 Pavir.8KG015800 Pavir.8KG104500 Pavir.8KG135200 Pavir.9KG034400 Pavir.9KG034500
Pavir.9KG073400 Pavir.9KG160000 Pavir.9KG224000 Pavir.9KG308900 Pavir.9KG322000 Pavir.9KG358500 Pavir.9KG418800 Pavir.9KG471000 Pavir.9KG654500 Pavir.9NG042800 Pavir.9NG124900 Pavir.9NG170200 Pavir.9NG183700 Pavir.9NG186800 Pavir.9NG249900 Pavir.9NG374500 Pavir.9NG409600 Pavir.9NG417300 Pavir.9NG493600 Pavir.9NG519600 Pavir.9NG852300 Pavir.J074500 Pavir.J384300 Pavir.J441100 Pavir.J556600
